Organism: Dendrobium officinale. Proteins placed by automatic annotation (unreviewed entries).

Sub-pathway: 1-deoxy-D-xylulose 5-phosphate from D-glyceraldehyde 3-phosphate and pyruvate
Step 1 of 1: 1-deoxy-D-xylulose-5-phosphate synthase (EC 2.2.1.7). Genes: W0FI66
  D-glyceraldehyde 3-phosphate + pyruvate + H(+) = 1-deoxy-D-xylulose 5-phosphate + CO2 [RHEA:12605]

Pathway: 1-deoxy-D-xylulose 5-phosphate biosynthesis (metabolic intermediate biosynthesis) in Dendrobium officinale.
